EMBL GEMs Spongiibacterium flavum DSM 22638: Exchange and demand reactions
Organism: Spongiibacterium flavum DSM 22638
135 reactions.

Boundary reactions, extracellular space, both ways: D-Glucose; H2O; H+; L-Leucine; 3-Methylbutanoic acid; L-Alanine; Chloride; 5-Dehydro-D-gluconate; Dextrin; L-Arabinose; L Arabinitol; 4-Aminobutanoate; Acetoacetate; Acetaldehyde; Acetate; Choline; Phosphate; Adenosine; Ammonium; L-Malate; L-Asparagine; D-Alanine; L-Glutamine; Glycine; Fe3+; L-Lysine; L-Aspartate; Potassium; L-Proline; Methanol; Butyrate (n-C4:0); Calcium; Cellulose (n=6 repeating units); Cellulose (n=4 repeating units); Choline sulfate; Citrate; Magnesium; Mn2+; Co2+; Zinc; Succinate; Formate; CO2; Cytosine; Cu2+; O2; L-Glutamate; Cytidine; Diacetyl; Deoxyadenosine; Deoxycytidine; D-Serine; Deoxyuridine; Celluose (n=500 repeating units, beta-1,4 glc); Phosphoethanolamine KDO(2)-lipid (A); D-Galacturonate; Ethanolamine; Ethanol; H2; Fe2+; Enterochelin; Fe-enterobactin; L-Fucose; Sn-Glycero-3-phosphoethanolamine; D-Galactose; Galactitol; Reduced glutathione; D-Gluconate; D-Glucuronate; Beta-1,3/1,4-glucan (Barley, n=1500, Glc beta1->3,4 Glc); Beta-1,3/1,4-glucan (Barley, n=6, Glc beta1->3,4 Glc); Beta-1,3/1,4-glucan (Barley, n=4, Glc beta1->3,4 Glc); Glycerol 3-phosphate; D-Glyceraldehyde; Glycolate; Glycerol; 4-Amino-4-deoxy-L-arabinose modified core oligosaccharide lipid A (G. metallireducens, variant 1); 4-Amino-4-deoxy-L-arabinose modified core oligosaccharide lipid A (G. metallireducens, variant 2); Oxidized glutathione; Hydrogen peroxide; Guanine; Hydrogen sulfide; 4-Hydroxyphenylacetate; Hypoxanthine; Isobutyrate; L-Idonate; L-Isoleucine; Myo-Inositol; KDO(2)-lipid IV(A); Lactose; L-Lactate; Laminaribiose; Laminarin (n=30 repeat units, beta -1,3 glc); Maltoheptaose; Molybdate; Undecaprenyl diphosphate; Nitrous oxide; NMN; Nitrite; N Ribosylnicotinamide C11H15N2O5; Nitrate; Nitric oxide; Uridine; Undecaprenyl diphosphate galactose-rhamnose-mannose-abequose-acetyl; Phthiocerol dimycocerosate A (Mtb); (R)-Pantothenate; Propionate (n-C3:0); Pyruvate; Sulfate; L-Valine; Raffinose; Spermidine; Urea; Salmochelin-S2-Fe-III; Salmochelin-S4-Fe-III; Salmochelin-S4; Salmochelin-SX; D-Sorbitol; Sulfur; D-tartrate; Thiamin; Thymidine; Toluene; Trehalose; Undecaprenyl phosphate; Xanthine; Xylan (4 backbone units, 1 glcur side chain); Xylotriose; D-Xylose; Xylobiose.
Boundary reactions, cytosol, leaves the system: 5'-deoxyribose; Bis-molybdopterin guanine dinucleotide; Heme O; Lipoate (protein bound); Siroheme.